L-lysine degradation via saccharopine pathway in Croceivirga radicis

Class: Amino-acid degradation. Proteins placed by automatic annotation (unreviewed entries).

Sub-pathway: glutaryl-CoA from L-lysine
Step 6 of 6: dihydrolipoyllysine-residue succinyltransferase (EC 2.3.1.61). Genes: BUL40_03530 (A0A1V6LU47)
  N(6)-[(R)-dihydrolipoyl]-L-lysyl-[protein] + succinyl-CoA = N(6)-[(R)-S(8)-succinyldihydrolipoyl]-L-lysyl-[protein] + CoA [RHEA:15213]
